IMP biosynthesis via de novo pathway in Paraburkholderia bryophila

Class: Purine metabolism. Proteins placed by automatic annotation (unreviewed entries).

Sub-pathway: IMP from 5-formamido-1-(5-phospho-D-ribosyl)imidazole-4-carboxamide
Step 1 of 1: IMP cyclohydrolase (EC 3.5.4.10); phosphoribosylaminoimidazolecarboxamide formyltransferase (EC 2.1.2.3). Genes: purH (GGD40_003133, A0A7Y9WMG8)
  IMP + H2O = 5-formamido-1-(5-phospho-D-ribosyl)imidazole-4-carboxamide [RHEA:18445]
  (6R)-10-formyltetrahydrofolate + 5-amino-1-(5-phospho-beta-D-ribosyl)imidazole-4-carboxamide = 5-formamido-1-(5-phospho-D-ribosyl)imidazole-4-carboxamide + (6S)-5,6,7,8-tetrahydrofolate [RHEA:22192]

Sub-pathway: N(1)-(5-phospho-D-ribosyl)glycinamide from 5-phospho-alpha-D-ribose 1-diphosphate
Step 1 of 2: amidophosphoribosyltransferase (EC 2.4.2.14). Genes: purF (GGD40_006011, A0A7Y9WSK8)
  5-phospho-beta-D-ribosylamine + L-glutamate + diphosphate = 5-phospho-alpha-D-ribose 1-diphosphate + L-glutamine + H2O [RHEA:14905]
Step 2 of 2: phosphoribosylamine--glycine ligase (EC 6.3.4.13). Genes: purD (GGD40_001482, A0A7Y9WKI5)
  5-phospho-beta-D-ribosylamine + glycine + ATP = N(1)-(5-phospho-beta-D-ribosyl)glycinamide + ADP + phosphate + H(+) [RHEA:17453]

Sub-pathway: N(2)-formyl-N(1)-(5-phospho-D-ribosyl)glycinamide from N(1)-(5-phospho-D-ribosyl)glycinamide (10-formyl THF route)
Step 1 of 1: phosphoribosylglycinamide formyltransferase 1 (EC 2.1.2.2). Genes: purN (GGD40_003357, A0A7Y9WNY2)
  N(1)-(5-phospho-beta-D-ribosyl)glycinamide + (6R)-10-formyltetrahydrofolate = N(2)-formyl-N(1)-(5-phospho-beta-D-ribosyl)glycinamide + (6S)-5,6,7,8-tetrahydrofolate + H(+) [RHEA:15053]

Sub-pathway: N(2)-formyl-N(1)-(5-phospho-D-ribosyl)glycinamide from N(1)-(5-phospho-D-ribosyl)glycinamide (formate route)
Step 1 of 1: phosphoribosylglycinamide formyltransferase 2 (EC 6.3.1.21). Genes: purT (GGD40_001531, A0A7Y9WJZ6)
  N(1)-(5-phospho-beta-D-ribosyl)glycinamide + formate + ATP = N(2)-formyl-N(1)-(5-phospho-beta-D-ribosyl)glycinamide + ADP + phosphate + H(+) [RHEA:24829]

Sub-pathway: 5-amino-1-(5-phospho-D-ribosyl)imidazole from N(2)-formyl-N(1)-(5-phospho-D-ribosyl)glycinamide
Step 1 of 2: phosphoribosylformylglycinamidine synthase (EC 6.3.5.3). Genes: purL (GGD40_000695, A0A7Z0B4H8)
  N(2)-formyl-N(1)-(5-phospho-beta-D-ribosyl)glycinamide + L-glutamine + ATP + H2O = 2-formamido-N(1)-(5-O-phospho-beta-D-ribosyl)acetamidine + L-glutamate + ADP + phosphate + H(+) [RHEA:17129]
Step 2 of 2: phosphoribosylformylglycinamidine cyclo-ligase (EC 6.3.3.1). Genes: purM (GGD40_001977, A0A7Y9WLH8)
  2-formamido-N(1)-(5-O-phospho-beta-D-ribosyl)acetamidine + ATP = 5-amino-1-(5-phospho-beta-D-ribosyl)imidazole + ADP + phosphate + H(+) [RHEA:23032]

Sub-pathway: 5-amino-1-(5-phospho-D-ribosyl)imidazole-4-carboxylate from 5-amino-1-(5-phospho-D-ribosyl)imidazole (N5-CAIR route)
Step 1 of 2: 5-(carboxyamino)imidazole ribonucleotide synthase (EC 6.3.4.18). Genes: purK (GGD40_003214, A0A7Z0B8E1)
  5-amino-1-(5-phospho-beta-D-ribosyl)imidazole + hydrogencarbonate + ATP = 5-carboxyamino-1-(5-phospho-D-ribosyl)imidazole + ADP + phosphate + 2 H(+) [RHEA:19317]
Step 2 of 2: 5-(carboxyamino)imidazole ribonucleotide mutase (EC 5.4.99.18). Genes: purE (GGD40_003213, A0A7Z0B729)
  5-carboxyamino-1-(5-phospho-D-ribosyl)imidazole + H(+) = 5-amino-1-(5-phospho-D-ribosyl)imidazole-4-carboxylate [RHEA:13193]

Sub-pathway: 5-amino-1-(5-phospho-D-ribosyl)imidazole-4-carboxamide from 5-amino-1-(5-phospho-D-ribosyl)imidazole-4-carboxylate
Step 1 of 2: phosphoribosylaminoimidazolesuccinocarboxamide synthase (EC 6.3.2.6). Genes: purC (GGD40_003212, A0A7Z0AYJ9)
  5-amino-1-(5-phospho-D-ribosyl)imidazole-4-carboxylate + L-aspartate + ATP = (2S)-2-[5-amino-1-(5-phospho-beta-D-ribosyl)imidazole-4-carboxamido]succinate + ADP + phosphate + 2 H(+) [RHEA:22628]
Step 2 of 2: adenylosuccinate lyase (EC 4.3.2.2). Genes: GGD40_003110 (A0A7Z0B6N9)
  (2S)-2-[5-amino-1-(5-phospho-beta-D-ribosyl)imidazole-4-carboxamido]succinate = 5-amino-1-(5-phospho-beta-D-ribosyl)imidazole-4-carboxamide + fumarate [RHEA:23920]
  N(6)-(1,2-dicarboxyethyl)-AMP = fumarate + AMP [RHEA:16853]

Sub-pathway: formate from 10-formyl-5,6,7,8-tetrahydrofolate
Step 1 of 1: formyltetrahydrofolate deformylase (EC 3.5.1.10). Genes: purU (GGD40_007284, A0A7Z0B1V6), purU (GGD40_002132, A0A7Z0B700)
  (6R)-10-formyltetrahydrofolate + H2O = (6S)-5,6,7,8-tetrahydrofolate + formate + H(+) [RHEA:19833]
